One subsystem of Penicillium chrysogenum (RamanLab/Metabolic-Modelling-of-the-ISS-Microbiome), a genome-scale metabolic model of Penicillium chrysogenum: 4 reactions and 6 genes.
The model file names no subsystems; reactions are grouped by the subsystem or pathway that their identifiers have in BiGG, VMH, KEGG or MetaCyc, so a group may be only a fragment of its pathway.

reaction | equation | compartment | EC | gene rule | PMID
(S)-2,3-Epoxysqualene mutase (cyclizing, lanosterol-forming) | Squalene 2,3-oxide => Lanosterol | cytosol | 5.4.99.7 | EN45_012870 | -
ergosterol:NADP+ D24(241)-oxidoreductase | 5,7,22,24(28)-Ergostatetraenol + NADPH => Ergosterol + NADP | cytosol | 1.3.1.71 | EN45_050040 and EN45_112280 and EN45_014820 | -
S-Adenosyl-L-methionine:zymosterol C-methyltransferase | S-Adenosyl-L-methionine + Zymosterol => Fecosterol + S-Adenosyl-homocysteine | cytosol | 2.1.1.41 | EN45_017590 | -
C-8 sterol isomerase (ERG1) | Fecosterol <=> Episterol | cytosol | - | EN45_040580 | -

Genes: EN45_040580, EN45_012870, EN45_050040, EN45_112280, EN45_014820, EN45_017590

Subsystem: Steroid biosynthesis